MapMan bin: Cell cycle organisation > cytokinesis > phragmoplast microtubule organization > phragmoplast integrity regulator (Kinesin-12)
Species: Fragaria vesca
Database: MapMan bin assignment (PLAZA 5.0)
Identifier: 13.4.3.7
Parent bin: Cell cycle organisation > cytokinesis > phragmoplast microtubule organization

Genes assigned to this bin (3):
- FvH4_3g26820
- FvH4_2g07030
- FvH4_4g21170
